Organism: Zostera marina
Source: MapMan bin assignment (PLAZA 5.0)

Methylation (12):
Zosma03g29330, Zosma01g13980, Zosma154g00050, Zosma03g03440, Zosma05g14140, Zosma04g09300, Zosma01g31520, Zosma04g00190, Zosma154g00060, Zosma01g13970, Zosma01g27720, Zosma04g23310

Pseudouridylation (4):
Zosma01g17210, Zosma03g14970, Zosma03g16070, Zosma05g08770

MapMan bin: Protein biosynthesis > ribosome biogenesis > rRNA biosynthesis > post-transcriptional rRNA modification
Identifier: 17.1.1.2
Parent bin: Protein biosynthesis > ribosome biogenesis > rRNA biosynthesis
Child terms with annotated genes: Protein biosynthesis > ribosome biogenesis > rRNA biosynthesis > post-transcriptional rRNA modification > methylation (12); Protein biosynthesis > ribosome biogenesis > rRNA biosynthesis > post-transcriptional rRNA modification > pseudouridylation (4)
